Organism: Paracoccidioides brasiliensis. Proteins placed by automatic annotation (unreviewed entries).

Sub-pathway: L-valine from pyruvate
Step 1 of 4: acetolactate synthase (EC 2.2.1.6). Genes: PADG_11114 (A0A0A0HX63)
  2 pyruvate + H(+) = (2S)-2-acetolactate + CO2 [RHEA:25249]
Step 2 of 4: ketol-acid reductoisomerase (NADP(+)) (EC 1.1.1.86); ketol-acid reductoisomerase [NAD(P)(+)] (EC 1.1.1.383). Genes: PADG_06429 (C1GGJ2)
  (2R)-2,3-dihydroxy-3-methylbutanoate + NADP(+) = (2S)-2-acetolactate + NADPH + H(+) [RHEA:22068]
  (2R,3R)-2,3-dihydroxy-3-methylpentanoate + NADP(+) = (S)-2-ethyl-2-hydroxy-3-oxobutanoate + NADPH + H(+) [RHEA:13493]
Step 3 of 4: dihydroxy-acid dehydratase (EC 4.2.1.9). Genes: PADG_07609 (C1GK23)
  (2R)-2,3-dihydroxy-3-methylbutanoate = 3-methyl-2-oxobutanoate + H2O [RHEA:24809]
  (2R,3R)-2,3-dihydroxy-3-methylpentanoate = (S)-3-methyl-2-oxopentanoate + H2O [RHEA:27694]
Step 3 of 4: dihydroxy-acid dehydratase (EC 4.2.1.9). Genes: PADG_07241 (C1GJ05)
  (2R,3R)-2,3-dihydroxy-3-methylpentanoate = (S)-3-methyl-2-oxopentanoate + H2O [RHEA:27694]
  (2R)-2,3-dihydroxy-3-methylbutanoate = 3-methyl-2-oxobutanoate + H2O [RHEA:24809]

Not placed at a step:
Other members. Genes: PADG_08304 (C1GLR3)

Pathway: L-valine biosynthesis (amino-acid biosynthesis) in Paracoccidioides brasiliensis.
